# RNA processing > RNA modification > acetylation > tRNA/rRNA cytidine acetyltransferase

Organism: Dioscorea dumetorum
Source: MapMan bin assignment (PLAZA 5.0)

Genes assigned to this bin (2):
- DDU353G0019
- DDU613G0501

Identifier: 16.5.9.1
Parent bin: RNA processing > RNA modification > acetylation
